Type II secretion/Type IV pili in Haemophilus influenzae 477

Genome GCF_000931575.1 (Gammaproteobacteria); 9 of 27 orthologous groups present.

- GspE, Type II secretion system/type IV pilus assembly ATPase GspE/PulE/PilB (COG2804): NTHI477_RS06655 (WP_011271972.1, 464 aa)
- GspF, Type II secretion system/type IV pilus membrane platform protein GspF/PulF/PilC (COG1459): NTHI477_RS06650 (WP_014550481.1, 405 aa)
- GspL, Type II secretion system/type IV pilus alignment protein GspL/PulL/PilM (COG4972): NTHI477_RS07685 (WP_011272050.1, 265 aa)
- GspM, Type II secretion system/type IV pilus alignment protein GspM/PulM/PilN (COG3166): NTHI477_RS07680 (WP_011272049.1, 168 aa)
- GspO, Type II secretion system/type IV prepilin peptidase GspO/PulO/PilD (COG1989): NTHI477_RS06645 (WP_044332408.1, 230 aa)
- GspO, Type II secretion system/type IV prepilin peptidase GspO/PulO/PilD (COG2165): NTHI477_RS03795 (WP_044330935.1, 170 aa)
- PulJ, Type II secretion system protein PulJ/XcpW (COG4795): NTHI477_RS03790 (WP_044330932.1, 238 aa)
- PilA, Type IV pilus major pilin PilA (COG4969): NTHI477_RS06660 (WP_011271973.1, 149 aa)
- PilF, Type IV pilus assembly pilotin PilF, contains TPR repeats (COG3063): NTHI477_RS06975 (WP_044332524.1, 180 aa)
Not found in this genome: EpsS (COG6003), FimT (COG4970), GspC (COG3031), GspD (COG1450), GspN (COG6001), GspS (COG6002), ComE (COG4796), PilO (COG3167), FimV (COG3170), PilE (COG4968), PilJ (COG6004), PilT (COG2805), PilV (COG4967), PilW (COG4966), PilX (COG4726), PilY1 (COG3419), PilX2 (COG6006), PilY2 (COG6005)
